Organism: Chenopodium quinoa
Source: MapMan bin assignment (MapMan store resource 546)

Genes assigned to this bin (6):
aur62013141-ra, aur62023379-ra, aur62010146-ra, aur62030429-ra, aur62010470-ra, aur62013777-ra

MapMan bin: Multi-process regulation > Programmed Cell Death (PCD) system > vacuole-mediated cell death > metacaspase-like regulator (MCP1)
Identifier: 27.2.11.2
Parent bin: Multi-process regulation > Programmed Cell Death (PCD) system > vacuole-mediated cell death
